A KEGG organism pathway
Organism: Corynebacterium breve (Prokaryotes > Bacteria > Actinomycetota > Corynebacterium)
Genes are placed on KEGG's reference pathway by orthology. The organism may not use every step.

Reactions:
- Succinate semialdehyde => Succinate. Succinate semialdehyde + NAD+ + H2O <=> Succinate + NADH + H+ (R00713, EC 1.2.1.16). Catalysed by succinate-semialdehyde dehydrogenase / glutarate-semialdehyde dehydrogenase: QP027_03550, QP027_12235.
- Succinate semialdehyde => Succinate. Succinate semialdehyde + NADP+ + H2O <=> Succinate + NADPH + H+ (R00714, EC 1.2.1.16, 1.2.1.79). Catalysed by succinate-semialdehyde dehydrogenase / glutarate-semialdehyde dehydrogenase: QP027_03550, QP027_12235.
- L-Glutamate <=> Ammonia + 2-Oxoglutarate. L-Glutamate + NADP+ + H2O <=> 2-Oxoglutarate + Ammonia + NADPH + H+ (R00248, EC 1.4.1.4). Catalysed by glutamate dehydrogenase (NADP+): gdhA (QP027_07185).
- L-Glutamate => L-Glutamine. ATP + L-Glutamate + Ammonia <=> ADP + Orthophosphate + L-Glutamine (R00253, EC 6.3.1.2). Catalysed by glutamine synthetase: glnA (QP027_06785), glnA (QP027_07730), QP027_07795.
- L-Glutamine => Ammonia + L-Glutamate. L-Glutamine + H2O <=> L-Glutamate + Ammonia (R00256, EC 6.3.5.5). Catalysed by carbamoyl-phosphate synthase large subunit: carB (QP027_05925); carbamoyl-phosphate synthase small subunit: carA (QP027_05930).
- L-Glutamine => Carbamoyl phosphate. 2 ATP + L-Glutamine + HCO3- + H2O <=> 2 ADP + Orthophosphate + L-Glutamate + Carbamoyl phosphate (R00575, EC 6.3.5.5). Catalysed by carbamoyl-phosphate synthase large subunit: carB; carbamoyl-phosphate synthase small subunit: carA.
- L-Glutamine => D-Glucosamine 6-phosphate. L-Glutamine + D-Fructose 6-phosphate <=> L-Glutamate + D-Glucosamine 6-phosphate (R00768, EC 2.6.1.16). Catalysed by glutamine---fructose-6-phosphate transaminase (isomerizing): glmS (QP027_01740).
- L-Glutamine => 5-Phosphoribosylamine. 5-Phosphoribosylamine + Diphosphate + L-Glutamate <=> L-Glutamine + 5-Phospho-alpha-D-ribose 1-diphosphate + H2O (R01072, EC 2.4.2.14). Catalysed by amidophosphoribosyltransferase: purF (QP027_09395).
- L-Alanine <=> Pyruvate. L-Alanine + 2-Oxoglutarate <=> Pyruvate + L-Glutamate (R00258, EC 2.6.1.2). Catalysed by alanine-synthesizing transaminase: QP027_10280.
- L-Asparagine => L-Aspartate. L-Asparagine + H2O <=> L-Aspartate + Ammonia (R00485, EC 3.5.1.1). Catalysed by L-asparaginase: QP027_07420.
- L-Aspartate => Fumarate. L-Aspartate <=> Fumarate + Ammonia (R00490, EC 4.3.1.1). Catalysed by aspartate ammonia-lyase: aspA (QP027_05555).
- L-Aspartate => N6-(1,2-Dicarboxyethyl)-AMP. GTP + IMP + L-Aspartate <=> GDP + Orthophosphate + N6-(1,2-Dicarboxyethyl)-AMP (R01135, EC 6.3.4.4). Catalysed by adenylosuccinate synthase: QP027_09960.
- N6-(1,2-Dicarboxyethyl)-AMP => Fumarate. N6-(1,2-Dicarboxyethyl)-AMP <=> Fumarate + AMP (R01083, EC 4.3.2.2). Catalysed by adenylosuccinate lyase: purB (QP027_09445).
- L-Aspartate => N-Carbamoyl-L-aspartate. Carbamoyl phosphate + L-Aspartate <=> Orthophosphate + N-Carbamoyl-L-aspartate (R01397, EC 2.1.3.2). Catalysed by aspartate carbamoyltransferase catalytic subunit: QP027_05940.
- L-Aspartate => N-(L-Arginino)succinate. ATP + L-Citrulline + L-Aspartate <=> AMP + Diphosphate + N-(L-Arginino)succinate (R01954, EC 6.3.4.5). Catalysed by argininosuccinate synthase: QP027_05125.
- N-(L-Arginino)succinate => Fumarate. N-(L-Arginino)succinate <=> Fumarate + L-Arginine (R01086, EC 4.3.2.1). Catalysed by argininosuccinate lyase: argH (QP027_05130).

The pathway described above: Alanine, aspartate and glutamate metabolism - Corynebacterium breve
KEGG pathway cbre00250
Class: Metabolism > Amino acid metabolism
